A KEGG organism pathway
Organism: Rodentibacter haemolyticus (Prokaryotes > Bacteria > other Gammaproteobacteria > Rodentibacter)
Derived from the reference map by orthology, which does not show that the pathway is active here.
Only part of this genome's gene assignments is listed here.

Reactions:
  1D-myo-Inositol 3-phosphate => myo-Inositol. 1D-myo-Inositol 3-phosphate + H2O <=> myo-Inositol + Orthophosphate (R01187, EC 3.1.3.25). Catalysed by myo-inositol-1(or 4)-monophosphatase: suhB (IHV77_01290).
  Inositol 1-phosphate => myo-Inositol. Inositol 1-phosphate + H2O <=> myo-Inositol + Orthophosphate (R01185, EC 3.1.3.25). Catalysed by myo-inositol-1(or 4)-monophosphatase: suhB.
  myo-Inositol <=> 2,4,6/3,5-Pentahydroxycyclohexanone. myo-Inositol + NAD+ <=> 2,4,6/3,5-Pentahydroxycyclohexanone + NADH + H+ (R01183, EC 1.1.1.18). Catalysed by myo-inositol 2-dehydrogenase / D-chiro-inositol 1-dehydrogenase: iolG (IHV77_11580).
  2,4,6/3,5-Pentahydroxycyclohexanone <=> 3D-3,5/4-Trihydroxycyclohexane-1,2-dione. 2,4,6/3,5-Pentahydroxycyclohexanone <=> 3D-3,5/4-Trihydroxycyclohexane-1,2-dione + H2O (R02782, EC 4.2.1.44). Catalysed by inosose dehydratase: iolE (IHV77_11585).
  3D-3,5/4-Trihydroxycyclohexane-1,2-dione => 5-Deoxy-D-glucuronate. 3D-3,5/4-Trihydroxycyclohexane-1,2-dione + H2O <=> 5-Deoxy-D-glucuronate (R08603, EC 3.7.1.22). Catalysed by 3D-(3,5/4)-trihydroxycyclohexane-1,2-dione acylhydrolase (decyclizing): iolD (IHV77_11590).
  5-Deoxy-D-glucuronate <=> 2-Deoxy-5-keto-D-gluconic acid (R08503, EC 5.3.1.30). Catalysed by 5-deoxy-glucuronate isomerase: iolB (IHV77_11630).
  2-Deoxy-5-keto-D-gluconic acid => 2-Deoxy-5-keto-D-gluconic acid 6-phosphate. 2-Deoxy-5-keto-D-gluconic acid + ATP <=> 2-Deoxy-5-keto-D-gluconic acid 6-phosphate + ADP (R05661, EC 2.7.1.92). Catalysed by 5-dehydro-2-deoxygluconokinase: iolC (IHV77_11600).
  3-Oxopropanoate => Acetyl-CoA. 3-Oxopropanoate + CoA + NAD+ <=> Acetyl-CoA + CO2 + NADH + H+ (R00705, EC 1.2.1.18, 1.2.1.27). Catalysed by malonate-semialdehyde dehydrogenase (acetylating) / methylmalonate-semialdehyde dehydrogenase: IHV77_11625.
  3-Oxopropanoate => Acetyl-CoA. 3-Oxopropanoate + CoA + NADP+ <=> Acetyl-CoA + CO2 + NADPH + H+ (R00706, EC 1.2.1.18). Catalysed by malonate-semialdehyde dehydrogenase (acetylating) / methylmalonate-semialdehyde dehydrogenase: IHV77_11625.
  Glycerone phosphate => D-Glyceraldehyde 3-phosphate. D-Glyceraldehyde 3-phosphate <=> Glycerone phosphate (R01015, EC 5.3.1.1). Catalysed by triosephosphate isomerase (TIM): tpiA (IHV77_07555).
  myo-Inositol 4-phosphate => myo-Inositol. myo-Inositol 4-phosphate + H2O <=> myo-Inositol + Orthophosphate (R01186, EC 3.1.3.25). Catalysed by myo-inositol-1(or 4)-monophosphatase: suhB.
  1D-chiro-Inositol <=> 1-Keto-D-chiro-inositol. 1D-chiro-Inositol + NAD+ <=> 1-Keto-D-chiro-inositol + NADH + H+ (R09951, EC 1.1.1.369). Catalysed by myo-inositol 2-dehydrogenase / D-chiro-inositol 1-dehydrogenase: iolG.

Name of this pathway: Inositol phosphate metabolism - Rodentibacter haemolyticus
KEGG pathway rhae00562
Class: Metabolism > Carbohydrate metabolism
